# Fmo4
Organism: Mus musculus (translated from human by orthology)
Identifier: Q8VHG0
Protein name: Flavin-containing monooxygenase 4

Regulation collected from pathway and interaction resources:
- Fos (Protein c-Fos) induces transcription of Fmo4 [TRRUST, DoRothEA confidence D; PMID 20188076]